Carbohydrate-active enzymes of one genome, by CAZy family (locus or protein name [GenBank protein]).
Glycoside Hydrolases (GH) in 20 proteins; GlycosylTransferases (GT) in 27 proteins; Carbohydrate Esterases (CE) in 3 proteins; Carbohydrate-Binding Modules (CBM) in 2 proteins

GH1 (4): AVT04_09360 (fragment) [ALX91955.1]; AVT04_09355 (fragment) [ALX91954.1]; AVT04_09365 (fragment) [ALX91956.1]; AVT04_09370 (fragment) [ALX91957.1]
GH2 (1): AVT04_07950 [ALX91702.1]
GH13 (5): AVT04_07305 [ALX91589.1]; AVT04_05645 (fragment) [ALX91301.1]; AVT04_00040 (fragment) [ALX90366.1]; AVT04_00045 (fragment) [ALX90367.1]; AVT04_05650 (fragment) [ALX91302.1]
GH23 (1): AVT04_01160 [ALX90555.1]
GH25 (2): AVT04_09460 (fragment) [ALX91972.1]; AVT04_01435 [ALX90605.1]
GH32 (1): AVT04_06395 [ALX91426.1]
GH66 (1): AVT04_04040 (fragment) [ALX91072.1]
GH73 (3): AVT04_00730 [ALX90481.1]; AVT04_04285 [ALX91099.1]; AVT04_02420 [ALX90784.1]
GH77 (1): AVT04_00115 [ALX90378.1]
GHnc (1): AVT04_05110 [ALX91204.1]
GT2 (5): AVT04_07590 [ALX91638.1]; AVT04_07600 [ALX91639.1]; AVT04_09295 [ALX91945.1]; AVT04_07620 [ALX91643.1]; AVT04_07575 [ALX91635.1]
GT2+GT8 (1): AVT04_07975 [ALX91707.1]
GT4 (9): AVT04_09330 [ALX91951.1]; AVT04_02085 [ALX90723.1]; AVT04_02080 [ALX90722.1]; AVT04_06870 (fragment) [ALX91507.1]; AVT04_07615 [ALX91642.1]; AVT04_07635 [ALX91646.1]; AVT04_09285 [ALX91943.1]; AVT04_09275 (fragment) [ALX91942.1]; AVT04_02815 [ALX90856.1]
GT8 (1): AVT04_02810 [ALX90855.1]
GT14 (1): AVT04_09305 [ALX91947.1]
GT28 (1): AVT04_01280 [ALX90579.1]
GT35 (1): AVT04_00120 [ALX90379.1]
GT51 (3): AVT04_05735 [ALX91316.1]; AVT04_03745 [ALX91018.1]; AVT04_03670 [ALX91004.1]
GT119 (2): AVT04_02470 [ALX90794.1]; AVT04_08695 [ALX91833.1]
GT122 (1): AVT04_09300 [ALX91946.1]
GTnc (1): AVT04_07610 [ALX91641.1]
CE4 (2): AVT04_07190 (fragment) [ALX91566.1]; AVT04_07195 (fragment) [ALX91567.1]
CE9 (1): AVT04_02400 [ALX91997.1]
CBM50 (2): AVT04_02685 [ALX90832.1]; AVT04_05105 [ALX91203.1]

Name of this entry: Streptococcus thermophilus S9.